Fatty acid biosynthesis in Kosakonia oryziphila

Class: Lipid metabolism. Proteins placed by automatic annotation (unreviewed entries).

Member: enoyl-[acyl-carrier-protein] reductase (NADH) (EC 1.3.1.9). Genes: GA0061070_1007115 (A0A1C4BFG2)
  a 2,3-saturated acyl-[ACP] + NAD(+) = a (2E)-enoyl-[ACP] + NADH + H(+) [RHEA:10240]
Member: beta-ketoacyl-[acyl-carrier-protein] synthase III (EC 2.3.1.180). Genes: fabH (GA0061070_103813, A0A1C4FK55)
  malonyl-[ACP] + acetyl-CoA + H(+) = 3-oxobutanoyl-[ACP] + CO2 + CoA [RHEA:12080]
Member: 3-hydroxyacyl-[acyl-carrier-protein] dehydratase (EC 4.2.1.59); trans-2-decenoyl-[acyl-carrier-protein] isomerase (EC 5.3.3.14). Genes: fabA (GA0061070_101760, A0A1C4DPB7)
  a (3R)-hydroxyacyl-[ACP] = a (2E)-enoyl-[ACP] + H2O [RHEA:13097]
  (3R)-hydroxydecanoyl-[ACP] = (2E)-decenoyl-[ACP] + H2O [RHEA:41860]
  (2E)-decenoyl-[ACP] = (3Z)-decenoyl-[ACP] [RHEA:23568]
Member: 3-oxoacyl-[acyl-carrier-protein] reductase (EC 1.1.1.100). Genes: GA0061070_103811 (A0A1C4FLI7)
  a (3R)-hydroxyacyl-[ACP] + NADP(+) = a 3-oxoacyl-[ACP] + NADPH + H(+) [RHEA:17397]
Member: beta-ketoacyl-[acyl-carrier-protein] synthase I (EC 2.3.1.41). Genes: GA0061070_102664 (A0A1C4ETI8)
  a fatty acyl-[ACP] + malonyl-[ACP] + H(+) = a 3-oxoacyl-[ACP] + holo-[ACP] + CO2 [RHEA:22836]
  (3Z)-decenoyl-[ACP] + malonyl-[ACP] + H(+) = 3-oxo-(5Z)-dodecenoyl-[ACP] + holo-[ACP] + CO2 [RHEA:54940]
Member: beta-ketoacyl-[acyl-carrier-protein] synthase I (EC 2.3.1.41); beta-ketoacyl-[acyl-carrier-protein] synthase II (EC 2.3.1.179). Genes: GA0061070_10183 (A0A1C4DQU4), GA0061070_10389 (A0A1C4FK61)
  a fatty acyl-[ACP] + malonyl-[ACP] + H(+) = a 3-oxoacyl-[ACP] + holo-[ACP] + CO2 [RHEA:22836]
  (9Z)-hexadecenoyl-[ACP] + malonyl-[ACP] + H(+) = 3-oxo-(11Z)-octadecenoyl-[ACP] + holo-[ACP] + CO2 [RHEA:55040]
Member: [acyl-carrier-protein] S-malonyltransferase (EC 2.3.1.39). Genes: GA0061070_103812 (A0A1C4FL94)
  holo-[ACP] + malonyl-CoA = malonyl-[ACP] + CoA [RHEA:41792]
Other members. Genes: GA0061070_102456 (A0A1C4ELH5), acpP (GA0061070_103810, A0A1C4FK70)
